IMP biosynthesis via de novo pathway in Kushneria marisflavi

Class: Purine metabolism. Proteins placed by automatic annotation (unreviewed entries).

Sub-pathway: IMP from 5-formamido-1-(5-phospho-D-ribosyl)imidazole-4-carboxamide
Step 1 of 1: IMP cyclohydrolase (EC 3.5.4.10); phosphoribosylaminoimidazolecarboxamide formyltransferase (EC 2.1.2.3). Genes: purH (B9H00_01355, A0A240UK45)
  IMP + H2O = 5-formamido-1-(5-phospho-D-ribosyl)imidazole-4-carboxamide [RHEA:18445]
  (6R)-10-formyltetrahydrofolate + 5-amino-1-(5-phospho-beta-D-ribosyl)imidazole-4-carboxamide = 5-formamido-1-(5-phospho-D-ribosyl)imidazole-4-carboxamide + (6S)-5,6,7,8-tetrahydrofolate [RHEA:22192]

Sub-pathway: N(1)-(5-phospho-D-ribosyl)glycinamide from 5-phospho-alpha-D-ribose 1-diphosphate
Step 1 of 2: amidophosphoribosyltransferase (EC 2.4.2.14). Genes: purF (B9H00_01615, A0A240ULD5)
  5-phospho-beta-D-ribosylamine + L-glutamate + diphosphate = 5-phospho-alpha-D-ribose 1-diphosphate + L-glutamine + H2O [RHEA:14905]
Step 2 of 2: phosphoribosylamine--glycine ligase (EC 6.3.4.13). Genes: purD (B9H00_02955, A0A240UU26)
  5-phospho-beta-D-ribosylamine + glycine + ATP = N(1)-(5-phospho-beta-D-ribosyl)glycinamide + ADP + phosphate + H(+) [RHEA:17453]

Sub-pathway: N(2)-formyl-N(1)-(5-phospho-D-ribosyl)glycinamide from N(1)-(5-phospho-D-ribosyl)glycinamide (10-formyl THF route)
Step 1 of 1: phosphoribosylglycinamide formyltransferase 1 (EC 2.1.2.2). Genes: purN (B9H00_15615, A0A240UTD2)
  N(1)-(5-phospho-beta-D-ribosyl)glycinamide + (6R)-10-formyltetrahydrofolate = N(2)-formyl-N(1)-(5-phospho-beta-D-ribosyl)glycinamide + (6S)-5,6,7,8-tetrahydrofolate + H(+) [RHEA:15053]

Sub-pathway: 5-amino-1-(5-phospho-D-ribosyl)imidazole from N(2)-formyl-N(1)-(5-phospho-D-ribosyl)glycinamide
Step 1 of 2: phosphoribosylformylglycinamidine synthase (EC 6.3.5.3). Genes: purL (B9H00_03410, A0A240UM82)
  N(2)-formyl-N(1)-(5-phospho-beta-D-ribosyl)glycinamide + L-glutamine + ATP + H2O = 2-formamido-N(1)-(5-O-phospho-beta-D-ribosyl)acetamidine + L-glutamate + ADP + phosphate + H(+) [RHEA:17129]
Step 2 of 2: phosphoribosylformylglycinamidine cyclo-ligase (EC 6.3.3.1). Genes: purM (B9H00_15620, A0A240UTA0)
  2-formamido-N(1)-(5-O-phospho-beta-D-ribosyl)acetamidine + ATP = 5-amino-1-(5-phospho-beta-D-ribosyl)imidazole + ADP + phosphate + H(+) [RHEA:23032]

Sub-pathway: 5-amino-1-(5-phospho-D-ribosyl)imidazole-4-carboxylate from 5-amino-1-(5-phospho-D-ribosyl)imidazole (N5-CAIR route)
Step 1 of 2: 5-(carboxyamino)imidazole ribonucleotide synthase (EC 6.3.4.18). Genes: purK (B9H00_11930, A0A240URG9)
  5-amino-1-(5-phospho-beta-D-ribosyl)imidazole + hydrogencarbonate + ATP = 5-carboxyamino-1-(5-phospho-D-ribosyl)imidazole + ADP + phosphate + 2 H(+) [RHEA:19317]
Step 2 of 2: 5-(carboxyamino)imidazole ribonucleotide mutase (EC 5.4.99.18). Genes: purE (B9H00_11925, A0A240URK3)
  5-carboxyamino-1-(5-phospho-D-ribosyl)imidazole + H(+) = 5-amino-1-(5-phospho-D-ribosyl)imidazole-4-carboxylate [RHEA:13193]

Sub-pathway: 5-amino-1-(5-phospho-D-ribosyl)imidazole-4-carboxamide from 5-amino-1-(5-phospho-D-ribosyl)imidazole-4-carboxylate
Step 1 of 2: phosphoribosylaminoimidazolesuccinocarboxamide synthase (EC 6.3.2.6). Genes: purC (B9H00_03305, A0A240UL48)
  5-amino-1-(5-phospho-D-ribosyl)imidazole-4-carboxylate + L-aspartate + ATP = (2S)-2-[5-amino-1-(5-phospho-beta-D-ribosyl)imidazole-4-carboxamido]succinate + ADP + phosphate + 2 H(+) [RHEA:22628]
Step 2 of 2: adenylosuccinate lyase (EC 4.3.2.2). Genes: B9H00_14305 (A0A240USG9)
  (2S)-2-[5-amino-1-(5-phospho-beta-D-ribosyl)imidazole-4-carboxamido]succinate = 5-amino-1-(5-phospho-beta-D-ribosyl)imidazole-4-carboxamide + fumarate [RHEA:23920]
  N(6)-(1,2-dicarboxyethyl)-AMP = fumarate + AMP [RHEA:16853]

Sub-pathway: formate from 10-formyl-5,6,7,8-tetrahydrofolate
Step 1 of 1: formyltetrahydrofolate deformylase (EC 3.5.1.10). Genes: purU (B9H00_06795, A0A240UNU2), purU (B9H00_08900, A0A240UNV3), purU (B9H00_16100, A0A240USD3)
  (6R)-10-formyltetrahydrofolate + H2O = (6S)-5,6,7,8-tetrahydrofolate + formate + H(+) [RHEA:19833]
